Organism: Zea mays
Source: PlantRegMap
Method: promoter scan with the factor's binding motif, no further support

Genes with the motif in their promoter (908):
GRMZM2G038284, AC211394.4_FG004, GRMZM2G001981, GRMZM2G036086, GRMZM2G067306, GRMZM2G403636, AC206156.3_FG003, GRMZM2G333049, GRMZM2G124809, GRMZM2G040170, GRMZM2G179024, GRMZM2G376727, GRMZM5G862355, GRMZM2G360494, GRMZM2G053711, GRMZM2G098800, GRMZM2G074401, GRMZM2G029219, AC219022.3_FG004, GRMZM2G702980, GRMZM2G701058, GRMZM2G307173, GRMZM2G703832, GRMZM5G887750, GRMZM2G009048,
GRMZM2G012319, GRMZM2G009598, GRMZM2G171328, GRMZM2G140805, GRMZM2G035150, GRMZM2G171469, GRMZM2G093032, CNR7, GRMZM2G131937, GRMZM2G312839, GRMZM5G810728, GRMZM2G152477, AC206969.3_FG001, GRMZM2G104325, GRMZM2G066158, GRMZM2G165348, GRMZM2G415007, GRMZM2G132227, GRMZM2G102497, GRMZM2G054233, GRMZM2G112085, GRMZM2G152466, GRMZM5G883468, GRMZM2G150478, GRMZM2G106600,
GRMZM2G363377, GRMZM2G700198, GRMZM2G366150, GRMZM2G700188, GRMZM2G094500, GRMZM2G412281, GRMZM2G175499, AC200171.2_FG001, GRMZM2G494186, GRMZM2G109743, GRMZM2G148772, GRMZM2G460371, AC202534.2_FG007, GRMZM2G128995, GRMZM2G355610, GRMZM2G008259, GRMZM5G884242, GRMZM2G075023, GRMZM2G142249, AC209962.3_FG004, GRMZM2G143244, GRMZM5G887077, GRMZM2G700880, GRMZM2G180258, AC207888.3_FG009,
GRMZM2G088299, GRMZM2G158261, GRMZM2G334741, GRMZM2G086430, GRMZM2G024533, GRMZM2G454789, GRMZM2G067553, GRMZM5G818105, GRMZM2G150521, GRMZM2G027007, GRMZM2G149894, GRMZM2G080116, GRMZM2G347043, GRMZM2G460617, GRMZM2G018223, GRMZM2G702716, GRMZM2G302045, GRMZM2G122481, GRMZM2G007953, GRMZM2G130232, GRMZM2G378607, GRMZM2G106996, GRMZM5G873286, GRMZM2G168681, GRMZM2G380619,
GRMZM2G106017, GRMZM2G435445, GRMZM2G079596, GRMZM2G132223, GRMZM2G036092, GRMZM5G899414, GRMZM2G452564, AC200565.4_FG001, GRMZM2G095695, GRMZM2G148908, AC203989.4_FG001, GRMZM2G046407, AC233872.1_FG003, AC213884.3_FG001, GRMZM2G454514, GRMZM2G017982, GRMZM5G857005, GRMZM2G048850, GRMZM2G007160, GRMZM2G145041, AC233903.1_FG002, GRMZM2G024155, GRMZM2G164868, GRMZM2G179827, GRMZM2G063575,
GRMZM2G017266, GRMZM2G415891, GRMZM2G497870, GRMZM2G112756, GRMZM2G330772, pco097024a, GRMZM2G001991, GRMZM2G385705, GRMZM5G813627, GRMZM2G080499, GRMZM2G003090, GRMZM2G153877, GRMZM2G081626, GRMZM2G037650, GRMZM2G117198, GRMZM2G150543, GRMZM2G009189, GRMZM2G104942, GRMZM2G352915, GRMZM2G159119, GRMZM2G128206, GRMZM2G175253, GRMZM2G133198, GRMZM2G306062, GRMZM2G109354,
GRMZM5G852663, GRMZM2G324285, AC186309.3_FG002, GRMZM2G061135, GRMZM2G138342, GRMZM2G029641, GRMZM2G044104, GRMZM2G087254, GRMZM2G301803, GRMZM2G033208, AC203754.4_FG008, GRMZM2G703543, GRMZM2G412440, AC216869.3_FG001, GRMZM2G302927, GRMZM2G059010, GRMZM2G328374, GRMZM2G321121, GRMZM2G097043, COAC2, GRMZM2G459861, GRMZM2G044677, GRMZM2G159700, GRMZM5G841015, GRMZM2G009995,
GRMZM2G073634, GRMZM2G163427, GRMZM2G092174, GRMZM2G099817, GRMZM2G147243, GRMZM2G124441, GRMZM2G156019, GRMZM2G700048, GRMZM5G829778, GRMZM5G852159, GRMZM2G476886, GRMZM2G172936, GRMZM2G171559, GRMZM2G390691, AC203280.3_FG001, GRMZM5G850657, GRMZM2G063492, GRMZM2G075562, GRMZM2G007151, GRMZM2G116273, GRMZM2G133943, GRMZM2G171229, GRMZM2G094081, GRMZM2G389881, GRMZM2G374248,
GRMZM2G337143, AC208915.3_FG010, GRMZM2G101413, GRMZM2G125095, GRMZM2G001660, GRMZM2G094928, GRMZM2G034724, GRMZM2G052650, GRMZM5G895419, GRMZM2G154229, GRMZM2G354220, GRMZM2G104632, GRMZM2G043193, GRMZM5G841693, GRMZM2G445059, GRMZM2G072080, GRMZM2G167794, GRMZM2G128914, GRMZM2G016370, GRMZM2G049888, GRMZM2G359566, GRMZM2G376085, GRMZM2G013378, AC190693.1_FG009, GRMZM2G174196,
GRMZM2G070199, GRMZM2G014233, GRMZM2G082222, GRMZM2G056870, GRMZM2G087245, AC193606.2_FG005, AC190665.3_FG006, GRMZM2G028758, GRMZM5G811912, GRMZM2G124715, GRMZM2G011878, GRMZM2G128800, GRMZM2G083977, GRMZM2G331015, GRMZM2G174221, GRMZM2G078368, GRMZM2G154422, GRMZM2G050137, GRMZM2G320949, GRMZM5G842645, AC199005.2_FG003, GRMZM2G022088, GRMZM2G017671, GRMZM2G324248, GRMZM2G092325,
GRMZM5G821482, GRMZM2G164909, GRMZM2G067833, met2, GRMZM5G847020, GRMZM2G137546, GRMZM2G085613, GRMZM2G374169, GRMZM5G834205, GRMZM2G436533, GRMZM2G391487, GRMZM2G083475, GRMZM2G113613, GRMZM2G108251, GRMZM2G434301, GRMZM2G123884, GRMZM2G093815, AC188735.3_FG001, GRMZM2G106790, GRMZM2G077863, GRMZM5G872839, GRMZM2G304235, GRMZM2G156983, GRMZM2G403076, GRMZM2G101282,
GRMZM2G101116, GRMZM2G145573, GRMZM2G030673, GRMZM2G073310, GRMZM2G503719, GRMZM2G010714, GRMZM2G099580, GRMZM2G090068, GRMZM2G420910, GRMZM2G440949, GRMZM2G165746, GRMZM2G353213, GRMZM2G386525, GRMZM2G134049, AC211218.4_FG002, GRMZM2G113917, GRMZM2G152827, GRMZM2G094077, GRMZM2G042582, GRMZM2G532939, GRMZM2G352891, GRMZM2G165129, GRMZM2G138572, GRMZM2G024312, GRMZM5G822098,
GRMZM2G702113, GRMZM2G046676, GRMZM2G129065, GRMZM2G448607, GRMZM2G129243, GRMZM2G099542, GRMZM2G034575, GRMZM5G800014, GRMZM2G400223, GRMZM2G301089, AC233885.1_FG001, GRMZM2G074138, GRMZM2G042245, GRMZM2G393529, GRMZM2G700565, GRMZM2G160862, GRMZM2G067417, GRMZM2G106653, GRMZM2G094871, GRMZM2G356938, GRMZM2G124577, GRMZM2G473607, GRMZM2G077299, GRMZM2G019819, GRMZM2G038898,
GRMZM2G082964, GRMZM5G873964, GRMZM2G104876, GRMZM5G859220, GRMZM2G033926, GRMZM2G135501, GRMZM2G704270, GRMZM2G449909, GRMZM2G453347, GRMZM2G050080, GRMZM2G329750, GRMZM2G135002, GRMZM2G015605, GRMZM2G050150, AC209257.4_FG003, GRMZM2G010941, GRMZM2G140665, GRMZM2G568427, GRMZM2G590450, GRMZM5G811334, AC199771.4_FG001, GRMZM2G156415, GRMZM2G312838, GRMZM2G018837, GRMZM2G014793,
GRMZM5G817759, GRMZM2G115914, GRMZM2G038066, GRMZM2G104199, GRMZM5G852776, GRMZM2G473411, GRMZM5G815171, GRMZM2G169788, GRMZM2G140443, GRMZM2G314145, dhar1, GRMZM2G700990, GRMZM2G180815, GRMZM2G181251, GRMZM2G071059, GRMZM2G155337, GRMZM2G143883, GRMZM5G836182, GRMZM2G086243, GRMZM2G012413, GRMZM2G105167, GRMZM2G053514, GRMZM2G045067, GRMZM2G168618, GRMZM2G133189,
GRMZM2G074438, GRMZM5G848365, GRMZM2G017257, GRMZM2G050647, GRMZM2G371079, GRMZM2G092652, GRMZM2G045275, GRMZM2G035790, GRMZM2G089736, GRMZM2G034453, GRMZM2G133398, GRMZM5G847520, GRMZM2G006080, GRMZM2G079348, GRMZM2G024131, GRMZM2G447976, GRMZM2G135195, GRMZM2G019974, GRMZM2G098900, GRMZM2G138060, GRMZM2G042364, GRMZM2G394123, GRMZM2G175642, GRMZM2G532127, GRMZM2G120320,
GRMZM2G451357, GRMZM2G123119, GRMZM5G869762, GRMZM2G351977, GRMZM2G057778, GRMZM2G429955, GRMZM2G014119, GRMZM5G822237, GRMZM2G401769, GRMZM2G079123, GRMZM2G052277, GRMZM2G391833, GRMZM2G430194, AC210595.3_FG004, GRMZM5G876898, GRMZM2G156035, GRMZM2G539054, GRMZM2G037135, GRMZM2G002135, GRMZM2G060079, GRMZM2G003992, GRMZM2G123096, GRMZM5G834040, GRMZM2G408897, GRMZM2G454511,
GRMZM2G046355, GRMZM2G000014, GRMZM2G323558, GRMZM2G362764, GRMZM2G015886, GRMZM2G159581, GRMZM5G807619, GRMZM2G355233, GRMZM2G454348, GRMZM2G084647, GRMZM2G159720, GRMZM2G043174, GRMZM5G843484, GRMZM2G099005, GRMZM2G115825, GRMZM2G031528, AC186613.4_FG003, GRMZM2G126642, GRMZM5G821439, GRMZM2G300125, GRMZM2G414002, GRMZM2G159643, GRMZM2G067436, GRMZM2G413647, GRMZM2G032628,
GRMZM2G097406, GRMZM2G448126, GRMZM2G116831, GRMZM2G129597, GRMZM2G700988, AC235543.1_FG003, GRMZM2G087243, GRMZM2G095798, GRMZM2G386273, GRMZM2G045314, GRMZM2G139041, GRMZM2G045154, GRMZM6G127817, GRMZM2G098696, GRMZM2G076827, GRMZM2G703834, GRMZM2G068117, GRMZM2G301805, GRMZM2G179002, GRMZM2G386582, GRMZM2G001200, GRMZM2G147900, GRMZM2G120300, GRMZM2G105473, AC217978.3_FG001,
GRMZM5G874697, GRMZM2G114873, GRMZM2G173472, GRMZM2G110027, GRMZM2G101130, GRMZM2G167932, AC194839.3_FG001, GRMZM2G322024, GRMZM2G074648, GRMZM2G080565, GRMZM2G123604, GRMZM2G701367, AC217977.3_FG003, GRMZM2G072415, GRMZM2G370905, GRMZM5G882680, GRMZM2G149347, GRMZM2G150014, GRMZM2G003563, GRMZM2G040902, AC207254.3_FG005, GRMZM2G123558, GRMZM2G579588, GRMZM5G876616, AC217415.3_FG004,
GRMZM2G125635, GRMZM2G414826, GRMZM2G322953, GRMZM2G176542, GRMZM2G478568, GRMZM2G150337, AC195348.3_FG004, GRMZM2G703580, GRMZM5G820163, GRMZM2G055037, GRMZM2G004349, GRMZM2G148693, AC233870.1_FG004, GRMZM2G163193, GRMZM2G157621, GRMZM2G134625, GRMZM2G328859, GRMZM2G035461, AC212189.3_FG003, GRMZM2G040382, GRMZM5G864266, GRMZM2G003718, GRMZM2G140559, GRMZM2G100229, GRMZM2G160041,
GRMZM2G158359, GRMZM2G120784, GRMZM2G002978, GRMZM2G450866, GRMZM2G058910, GRMZM2G090104, GRMZM2G018099, GRMZM2G047999, GRMZM2G406269, GRMZM2G039186, GRMZM2G114044, GRMZM2G322186, GRMZM2G412888, AC212449.4_FG003, GRMZM2G099427, GRMZM2G426004, GRMZM2G109299, GRMZM2G120740, GRMZM2G424553, GRMZM2G548489, GRMZM2G061950, GRMZM2G407949, GRMZM2G095308, GRMZM2G020196, GRMZM2G441583,
GRMZM2G108766, GRMZM2G033641, GRMZM2G067476, GRMZM5G844623, GRMZM2G376595, GRMZM2G031824, GRMZM2G022175, GRMZM2G038622, GRMZM5G866334, GRMZM2G044440, GRMZM2G165060, GRMZM2G319057, GRMZM2G104549, GRMZM2G417402, GRMZM2G461557, GRMZM2G365888, GRMZM2G435979, GRMZM2G047272, GRMZM2G044591, GRMZM2G068024, GRMZM2G118485, GRMZM2G108166, GRMZM2G701078, GRMZM2G130868, AC209723.3_FG004,
GRMZM2G456644, GRMZM2G173377, GRMZM2G402307, GRMZM2G361842, GRMZM5G800033, GRMZM5G804160, GRMZM2G704440, AC186656.4_FG012, GRMZM2G072274, GRMZM2G125813, GRMZM2G040905, GRMZM2G703274, GRMZM2G401308, GRMZM2G036826, GRMZM2G131254, GRMZM2G178025, GRMZM2G330384, AC212823.4_FG003, AC233956.1_FG002, GRMZM2G060163, GRMZM2G401267, AC208571.4_FG001, GRMZM2G086190, GRMZM2G041806, GRMZM2G116142,
GRMZM2G173641, GRMZM2G057509, GRMZM2G104958, GRMZM5G804783, GRMZM2G113532, GRMZM2G155532, GRMZM2G073258, GRMZM2G146449, GRMZM2G334740, GRMZM2G028594, GRMZM2G391269, GRMZM2G452896, GRMZM6G700127, AC204573.3_FG002, GRMZM2G477688, GRMZM5G865115, GRMZM2G050286, GRMZM5G871572, GRMZM2G167563, GRMZM2G059073, GRMZM2G038606, GRMZM2G105770, GRMZM2G005374, GRMZM2G082385, GRMZM2G101769,
GRMZM2G081886, GRMZM2G114707, GRMZM2G165836, GRMZM2G375307, GRMZM2G080034, GRMZM2G174736, GRMZM2G103050, GRMZM2G030223, GRMZM2G700920, GRMZM2G051534, GRMZM2G111214, AC210820.3_FG003, GRMZM5G844094, GRMZM2G002023, GRMZM2G049190, GRMZM2G022266, AC187460.4_FG002, GRMZM2G159811, GRMZM2G085266, GRMZM2G703552, GRMZM2G144950, GRMZM2G015401, GRMZM2G022782, GRMZM2G099628, GRMZM2G320799,
GRMZM2G300119, AC203531.3_FG002, GRMZM5G880014, GRMZM2G063961, GRMZM2G165987, GRMZM2G315176, GRMZM2G421690, AC189056.3_FG001, GRMZM2G098397, GRMZM2G054481, GRMZM2G331474, GRMZM2G016649, GRMZM2G050485, GRMZM2G397247, GRMZM2G132753, GRMZM2G120175, GRMZM2G062499, AC219043.3_FG003, GRMZM5G893547, GRMZM5G801352, GRMZM2G096352, GRMZM2G028386, GRMZM2G302563, GRMZM2G318956, GRMZM2G007555,
GRMZM5G845601, GRMZM2G032336, GRMZM2G116635, GRMZM5G837876, AC205173.3_FG001, GRMZM2G398628, GRMZM2G044822, GRMZM2G072339, GRMZM2G057057, GRMZM2G349243, GRMZM2G002805, GRMZM2G039983, GRMZM2G574858, GRMZM2G127374, GRMZM2G365035, GRMZM5G800535, GRMZM6G869379, GRMZM2G015955, AC149810.2_FG008, GRMZM2G041350, GRMZM2G090338, GRMZM2G128491, GRMZM2G405622, GRMZM2G172320, GRMZM2G091176,
GRMZM2G020840, GRMZM2G052667, GRMZM2G103445, GRMZM2G028900, GRMZM2G152278, GRMZM2G113696, GRMZM2G163866, GRMZM2G700563, GRMZM2G172932, GRMZM2G150024, GRMZM2G142039, GRMZM2G169412, GRMZM2G347280, GRMZM2G009214, GRMZM2G164759, GRMZM2G427097, GRMZM2G445944, AC196779.3_FG003, GRMZM2G180419, GRMZM2G040743, GRMZM2G090715, AC197124.3_FG002, GRMZM2G119219, GRMZM2G139872, GRMZM2G169998,
GRMZM2G318213, GRMZM2G060977, GRMZM2G004414, GRMZM2G164358, GRMZM2G145473, GRMZM2G474462, AC196066.3_FG003, GRMZM2G408822, GRMZM2G134976, AC199777.3_FG001, AC215302.3_FG001, GRMZM2G039538, GRMZM2G456539, GRMZM2G383817, GRMZM2G034404, GRMZM2G120619, GRMZM2G447455, GRMZM2G139874, GRMZM2G424053, GRMZM2G104658, GRMZM2G032252, AC214485.3_FG004, GRMZM2G055960, AC206610.4_FG004, GRMZM2G377641,
GRMZM2G700446, GRMZM2G100107, GRMZM2G129777, GRMZM2G104523, GRMZM2G002276, GRMZM2G060837, GRMZM2G445057, GRMZM2G162788, GRMZM2G398996, GRMZM2G395679, GRMZM5G839744, GRMZM2G120833, GRMZM2G013593, GRMZM2G436981, AC200112.4_FG007, GRMZM2G137816, AC193502.3_FG004, AC197699.3_FG010, GRMZM2G152007, GRMZM5G845792, GRMZM2G067371, GRMZM2G327692, GRMZM2G137788, AC204088.3_FG010, GRMZM2G093186,
AC177941.3_FG006, GRMZM2G091235, GRMZM2G161376, GRMZM2G126026, GRMZM2G024310, GRMZM2G021194, GRMZM2G043394, AC212979.2_FG006, GRMZM2G057466, GRMZM2G008764, AC186669.3_FG002, GRMZM2G084819, AC204845.3_FG008, GRMZM2G088007, AC183888.4_FG006, GRMZM2G088361, GRMZM2G099413, GRMZM2G058481, GRMZM2G067162, GRMZM2G091652, GRMZM2G017537, GRMZM2G062724, AC211175.3_FG006, GRMZM2G704130, GRMZM2G085189,
AC203804.4_FG008, GRMZM2G111441, GRMZM2G148333, GRMZM2G016892, GRMZM5G806947, GRMZM2G179802, GRMZM2G102548, GRMZM5G834539, GRMZM2G098819, GRMZM2G020158, GRMZM2G179069, GRMZM2G701333, GRMZM2G069274, GRMZM2G079201, GRMZM2G122199, GRMZM2G033022, GRMZM2G067370, GRMZM2G458082, GRMZM2G304091, GRMZM2G062591, GRMZM5G811731, GRMZM2G557750, GRMZM2G024264, GRMZM2G130095, GRMZM2G109674,
AC186691.4_FG006, GRMZM2G150217, GRMZM2G128092, GRMZM5G871345, GRMZM2G018869, GRMZM2G436593, GRMZM2G378402, GRMZM5G806289, AC231425.1_FG006, GRMZM2G042881, GRMZM2G359559, GRMZM2G156737, GRMZM2G147279, AC149828.2_FG004, AC186404.3_FG002, AC194705.3_FG004, GRMZM2G014034, GRMZM2G135039, GRMZM2G035843, GRMZM2G161335, GRMZM5G882736, GRMZM2G071208, GRMZM2G093880, GRMZM2G093197, GRMZM2G064283,
AC211532.3_FG001, GRMZM2G111304, GRMZM2G346132, GRMZM2G053317, GRMZM2G461447, GRMZM2G044126, GRMZM2G099481, GRMZM2G381470, GRMZM2G366392, GRMZM2G041125, GRMZM2G038252, GRMZM2G063737, GRMZM2G043346, GRMZM2G165461, GRMZM2G417360, GRMZM2G039505, GRMZM2G165005, AC195347.4_FG004, GRMZM2G181607, GRMZM2G149786, GRMZM2G053019, GRMZM2G456564, GRMZM2G094543, GRMZM2G702391, GRMZM2G169316,
GRMZM2G096806, GRMZM2G068665, GRMZM2G164781, GRMZM2G305080, GRMZM2G130034, GRMZM2G013398, AC214445.2_FG002, AC195794.3_FG002, GRMZM2G149751, GRMZM2G051042, GRMZM2G351045, GRMZM2G324378, GRMZM2G309368, GRMZM2G143246, GRMZM2G018487, GRMZM2G158197, AC183938.4_FG011, GRMZM2G704199, GRMZM2G151519, GRMZM2G099305, MIR168a, GRMZM2G056093, GRMZM2G096010, GRMZM2G308944, GRMZM2G411308,
GRMZM2G057525, GRMZM2G409104, GRMZM2G043348, GRMZM2G026742, GRMZM2G147961, GRMZM2G092981, GRMZM2G396825, GRMZM2G140116

Regulon: GRMZM2G445944 targets
Family: TCP
